Anthocyanin biosynthesis (delphinidin 3-O-glucoside)

Organism: Capsicum annuum
Source: Plant Reactome R-CAN-1119514; GO: anthocyanin-containing compound metabolic process (GO:0046283)

Inferred computationally, by protein orthology, from the curated rice pathway; names of forms and residue numbers follow that pathway's proteins.

Part of: Secondary metabolism

Steps:

Step 1. leucodelphinidin+O2+alpha-ketoglutarate->delphinidin+H2O+CO2+succinate
Equation: leucodelphinidin + O2 + 2OG → delphinidin + H2O + CO2 + SUCCA
Takes place in: cytosol
Catalysed by: T459_00408, dioxygenase activity
Where:
  leucodelphinidin = flavan-3,3',4,4',5,5',7-heptol
  2OG = 2-oxoglutarate(2-)
  SUCCA = succinate(2-)

Genes (1): T459_00408